L-tryptophan degradation via kynurenine pathway in Shimia haliotis

Class: Amino-acid degradation. Proteins placed by automatic annotation (unreviewed entries).

Sub-pathway: L-kynurenine from L-tryptophan
Step 1 of 2: tryptophan 2,3-dioxygenase (EC 1.13.11.11). Genes: kynA (SAMN04488036_10148, A0A1I3ZZD6)
  L-tryptophan + O2 = N-formyl-L-kynurenine [RHEA:24536]
